Androgen metabolism in Sus scrofa
Subsystem of 9823 (GEMsforTrophicLevels), a genome-scale metabolic model of Sus scrofa. It holds 22 reactions and 18 genes.

reaction | equation | compartment | EC | gene rule | PMID
HMR_1945 | H+ + NADPH + O2 + pregnenolone => 17alpha-hydroxypregnenolone + H2O + NADP+ | endoplasmic reticulum | 1.14.99.9 | CYP17A1 | -
HMR_1960 | 17alpha-hydroxypregnenolone + NADPH + O2 <=> acetate + dehydroepiandrosterone + H2O + NADP+ | endoplasmic reticulum | 1.14.99.- | CYP17A1 or BCO2 | 7578007, 10049998
HMR_1973 | 4-androstene-3,17-dione + H+ + NADPH => NADP+ + testosterone | cytosol | 1.1.1.62, 1.1.1.64 | HSD17B8 or HSD17B7 or HSD17B11 or HSD17B3 or HSD17B12 or HSD17B6 or HSD17B1 or HSD17B2 | 2197970, 8547185, 8075637, 9536209, 10049998
HMR_1976: 3-Oxo-5Alpha-Steroid 4-Dehydrogenase (NADP+) | H+ + NADPH + testosterone => 5-alpha-dihydrotestosterone + NADP+ | cytosol | 1.3.1.22 | SRD5A2 or LOC100525350 or SRD5A1 | 2339109, 1944596, 9208814, 17986282, 9536209
HMR_2025 | 5-alpha-dihydrotestosterone + H+ + sulfate <=> 5alpha-dihydrotestosterone-sulfate + H2O | cytosol | 3.1.6.2 | ENSSSCG00000026520 or ENSSSCG00000036122 | 11886493
HMR_1974 | 4-androstene-3,17-dione + H+ + NADPH => NADP+ + testosterone | endoplasmic reticulum | 1.1.1.62, 1.1.1.64 | HSD17B8 or HSD17B7 or HSD17B11 or HSD17B3 or HSD17B12 or HSD17B6 or HSD17B1 or HSD17B2 | 10049998
HMR_1977 | H+ + NADPH + testosterone => 5-alpha-dihydrotestosterone + NADP+ | endoplasmic reticulum | 1.3.1.22 | SRD5A2 or LOC100525350 or SRD5A1 | 2339109, 1944596, 9208814, 17986282, 9536209
RE3218R: Steryl-Sulfatase | 5-alpha-dihydrotestosterone + H+ + sulfate <=> H2O + 5alpha-dihydrotestosterone-sulfate | endoplasmic reticulum | 3.1.6.2 | ENSSSCG00000026520 or ENSSSCG00000036122 | 11886493
HMR_2014: Delta4-3-Oxosteroid 5Beta-Reductase | 4-androstene-3,17-dione + H+ + NADPH <=> 5alpha-androstane-3,17-dione + NADP+ | cytosol | 1.3.1.3, 1.3.99.6 | AKR1D1 | -
HMR_2015 | 4-androstene-3,17-dione + H+ + NADPH <=> 5alpha-androstane-3,17-dione + NADP+ | endoplasmic reticulum | 1.3.1.22 | SRD5A2 or LOC100525350 or SRD5A1 | -
HMR_2020 | androsterone sulfate + H2O <=> androsterone + H+ + sulfate | cytosol | 3.1.6.2 | ENSSSCG00000026520 or ENSSSCG00000036122 | 2969800
RE3218L: Steryl-Sulfatase | H+ + sulfate + 5-alpha-dihydrotestosterone <=> H2O + 5alpha-dihydrotestosterone-sulfate | lysosome | 3.1.6.2 | ENSSSCG00000026520 or ENSSSCG00000036122 | 11886493
RE3220L: Steryl-Sulfatase | H+ + sulfate + androsterone <=> H2O + androsterone sulfate | lysosome | 3.1.6.2 | ENSSSCG00000026520 or ENSSSCG00000036122 | 2969800
RE3220R: Steryl-Sulfatase | androsterone + H+ + sulfate <=> H2O + androsterone sulfate | endoplasmic reticulum | 3.1.6.2 | ENSSSCG00000026520 or ENSSSCG00000036122 | 2969800
HMR_1944: Steroid 17Alpha-Monooxygenase | H+ + NADPH + O2 + pregnenolone => 17alpha-hydroxypregnenolone + H2O + NADP+ | cytosol | 1.14.99.9 | CYP17A1 | 10406467
HMR_1958: 17Alpha-Hydroxypregnenolone Acetaldehyde-Lyase | 17alpha-hydroxypregnenolone + 2 H+ + 2 NADPH + O2 => acetaldehyde + dehydroepiandrosterone + 2 H2O + 2 NADP+ | cytosol | 4.1.2.30 | CYP17A1 | 10406467, 9536209
HMR_1969 | dehydroepiandrosterone + PAPS => dehydroepiandrosterone sulfate + H+ + PAP | cytosol | 2.8.2.4 | SULT1E1 | 7589785, 10049998
HMR_1959 | 17alpha-hydroxypregnenolone + NADPH + O2 => acetate + dehydroepiandrosterone + H2O + NADP+ | cytosol | 1.14.99.- | CYP17A1 or BCO2 | 7578007, 10049998
HMR_1962: Alcohol Sulfotransferase | 17alpha-hydroxypregnenolone + PAPS => 17alpha-hydroxypregnenolone sulfate + H+ + PAP | cytosol | 2.8.2.2 | SULT2B1 | 1606923, 10049998
HMR_1963 | 17alpha-hydroxypregnenolone sulfate + H2O => 17alpha-hydroxypregnenolone + H+ + sulfate | cytosol | 3.1.6.2 | ENSSSCG00000026520 or ENSSSCG00000036122 | 1606923, 10049998
HMR_1952 | PAPS + pregnenolone => H+ + PAP + pregnenolone sulfate | cytosol | 2.8.2.2 | SULT2B1 | -
HMR_1953 | H2O + pregnenolone sulfate => H+ + pregnenolone + sulfate | cytosol | 3.1.6.2 | ENSSSCG00000026520 or ENSSSCG00000036122 | 10049998, 1606923

Genes: CYP17A1, SULT2B1, ENSSSCG00000026520, ENSSSCG00000036122, BCO2, SULT1E1, HSD17B8, HSD17B7, HSD17B11, HSD17B3, HSD17B12, HSD17B6, HSD17B1, HSD17B2, SRD5A2, LOC100525350, SRD5A1, AKR1D1